AGORA2 Enterobacter cloacae ERR2221157: Valine, leucine, and isoleucine metabolism
Organism: Enterobacter cloacae ERR2221157
29 reactions and 29 genes.

reaction | equation | compartment | EC | gene rule | PMID
23DHMPO: (R)-2,3-Dihydroxy-3-methylpentanoate:NADP+ oxidoreductase | (R)-2,3-Dihydroxy-3-methylpentanoate + NADP+ <-> (R)-3-Hydroxy-3-methyl-2-oxopentanoate + H+ + NADPH | cytosol | 1.1.1.86 | ERR2221157.contigs.RAST.CDS.168 | -
2AHBUTI: (S)-2-Aceto-2-hydroxybutanoate isomerase | (S)-2-Aceto-2-hydroxybutanoate <-> (R)-3-Hydroxy-3-methyl-2-oxopentanoate | cytosol | 1.1.1.86, 5.4.99.3 | ERR2221157.contigs.RAST.CDS.168 | -
ACOADH2: acyl-CoA dehydrogenase (Isobutiryl-CoA) | 2 isobutyryl-CoA(4-) + O2 -> 2 2-Methylprop-2-enoyl-CoA + 2 H2O | cytosol | 1.3.8.1 | ERR2221157.contigs.RAST.CDS.3760 | -
DHAD1: dihydroxy-acid dehydratase (2,3-dihydroxy-3-methylbutanoate) | (R)-2,3-Dihydroxy-3-methylbutanoate -> 3-methyl-2-oxobutanoate + H2O | cytosol | 4.2.1.9 | ERR2221157.contigs.RAST.CDS.171 | -
3MOBS: 3-methyl-2-oxobutanoate synthase | 3-Carboxy-3-hydroxy-4-methylpentanoate + CoA + H+ <-> 3-methyl-2-oxobutanoate + Acetyl-CoA + H2O | cytosol | 2.3.3.13, 4.1.3.12 | ERR2221157.contigs.RAST.CDS.1641 or ERR2221157.contigs.RAST.CDS.1063 | -
VALTA: Valine Transaminase | 2-Oxoglutarate + L-valine <-> 3-methyl-2-oxobutanoate + L-glutamate | cytosol | 2.6.1.42, 2.6.1.6 | ERR2221157.contigs.RAST.CDS.172 | -
VPAMTr: Valine-pyruvate aminotransferase, reversible | Pyruvate + L-valine <-> 3-methyl-2-oxobutanoate + L-alanine | cytosol | 2.6.1.66 | ERR2221157.contigs.RAST.CDS.1381 | -
ILETA: Isoleucine Transaminase | 2-Oxoglutarate + L-isoleucine <-> 3-methyl-2-oxopentanoate + L-glutamate | cytosol | 2.6.1.42 | ERR2221157.contigs.RAST.CDS.172 | -
OIVD3: 2-oxoisovalerate dehydrogenase (acylating; 3-methyl-2-oxopentanoate) | 3-methyl-2-oxopentanoate + CoA + NAD+ -> 2-methylbutanoyl-CoA(4-) + CO2 + NADH | cytosol | 1.2.1.25 | - | -
ACOAD20: (S)-2-methylbutanoyl-CoA:oxygen 2,3-oxidoreductase | 2 2-methylbutanoyl-CoA(4-) + O2 -> 2 2-methylcrotonoyl-CoA(4-) + 2 H2O | cytosol | 1.3.8.1 | ERR2221157.contigs.RAST.CDS.3760 | -
LEUTA: Leucine Transaminase | 2-Oxoglutarate + L-leucine <-> 4-methyl-2-oxopentanoate + L-glutamate | cytosol | 2.6.1.42, 2.6.1.6, 2.6.1.67 | ERR2221157.contigs.RAST.CDS.172 | -
OIVD1r: 2-oxoisovalerate dehydrogenase (acylating; 4-methyl-2-oxopentaoate) | 4-methyl-2-oxopentanoate + CoA + NAD+ <-> CO2 + Isovaleryl-CoA + NADH | cytosol | 1.2.1.25 | - | -
DHAD2: Dihydroxy-acid dehydratase (2,3-dihydroxy-3-methylpentanoate) | (R)-2,3-Dihydroxy-3-methylpentanoate -> 3-methyl-2-oxopentanoate + H2O | cytosol | 4.2.1.9 | ERR2221157.contigs.RAST.CDS.171 | -
HIBD: 3 hydroxyisobutyrate dehydrogenase | 3-hydroxy-2-methylpropanoate + NAD+ -> 2-methyl-3-oxopropanoate + H+ + NADH | cytosol | 1.1.1.31 | ERR2221157.contigs.RAST.CDS.2329 or ERR2221157.contigs.RAST.CDS.111 | -
MMSAD1: methylmalonate-semialdehyde dehydrogenase | 2-methyl-3-oxopropanoate + CoA + NAD+ -> CO2 + NADH + Propanoyl-CoA | cytosol | 1.2.1.27 | ERR2221157.contigs.RAST.CDS.2226 | -
IPMDr: 3-isopropylmalate dehydrogenase (EC 1.1.1.85) | 3-Carboxy-2-hydroxy-4-methylpentanoate + NAD+ <-> 3-Carboxy-4-methyl-2-oxopentanoate + H+ + NADH | cytosol | 1.1.1.85 | ERR2221157.contigs.RAST.CDS.1062 | -
OMCDC: 2-Oxo-4-methyl-3-carboxypentanoate decarboxylation | 3-Carboxy-4-methyl-2-oxopentanoate + H+ -> 4-methyl-2-oxopentanoate + CO2 | cytosol | 1.1.1.85 | - | -
IPPMIa: 3-isopropylmalate dehydratase | 3-Carboxy-2-hydroxy-4-methylpentanoate <-> 2-Isopropylmaleate + H2O | cytosol | 4.2.1.33 | ERR2221157.contigs.RAST.CDS.1060 or ERR2221157.contigs.RAST.CDS.1061 or (ERR2221157.contigs.RAST.CDS.1060 and ERR2221157.contigs.RAST.CDS.1061) | -
IPPMIb: 2-isopropylmalate hydratase | 2-Isopropylmaleate + H2O <-> 3-Carboxy-3-hydroxy-4-methylpentanoate | cytosol | 4.2.1.33 | ERR2221157.contigs.RAST.CDS.1060 or ERR2221157.contigs.RAST.CDS.1061 or (ERR2221157.contigs.RAST.CDS.1060 and ERR2221157.contigs.RAST.CDS.1061) | -
KARA1: ketol-acid reductoisomerase (2,3-dihydroxy-3-methylbutanoate) | (R)-2,3-Dihydroxy-3-methylbutanoate + NADP+ <-> (S)-2-Acetolactate + H+ + NADPH | cytosol | 1.1.1.86 | ERR2221157.contigs.RAST.CDS.168 | -
ACLS_b: 2-Acetolactate pyruvate-lyase (carboxylating) | (S)-2-Acetolactate + Thiamine diphosphate <-> Hydroxy ethyl Thiamin diphosphate + Pyruvate | cytosol | 2.2.1.6 | ((ERR2221157.contigs.RAST.CDS.1255 or ERR2221157.contigs.RAST.CDS.174 or ERR2221157.contigs.RAST.CDS.1065) and (ERR2221157.contigs.RAST.CDS.1066 or ERR2221157.contigs.RAST.CDS.173 or ERR2221157.contigs.RAST.CDS.1256)) or ERR2221157.contigs.RAST.CDS.3451 | -
ACHBPL: (S)-2-Aceto-2-hydroxybutanoate pyruvate-lyase (carboxylating) | 2-Oxobutanoate + Hydroxy ethyl Thiamin diphosphate <-> (S)-2-Aceto-2-hydroxybutanoate + Thiamine diphosphate | cytosol | 2.2.1.6 | (ERR2221157.contigs.RAST.CDS.1255 or ERR2221157.contigs.RAST.CDS.174 or ERR2221157.contigs.RAST.CDS.1065) and (ERR2221157.contigs.RAST.CDS.1256 or ERR2221157.contigs.RAST.CDS.173 or ERR2221157.contigs.RAST.CDS.1066) | -
ACLS_a: pyruvatethiamin diphosphate acetaldehydetransferase | H+ + Pyruvate + Thiamine diphosphate -> CO2 + Hydroxy ethyl Thiamin diphosphate | cytosol | 2.2.1.6 | ERR2221157.contigs.RAST.CDS.2315 or ((ERR2221157.contigs.RAST.CDS.1065 or ERR2221157.contigs.RAST.CDS.1255 or ERR2221157.contigs.RAST.CDS.174) and (ERR2221157.contigs.RAST.CDS.173 or ERR2221157.contigs.RAST.CDS.1066 or ERR2221157.contigs.RAST.CDS.1256)) or ERR2221157.contigs.RAST.CDS.3451 or ERR2221157.contigs.RAST.CDS.1103 | -
LPAMS: Lipoamide synthase | S-Acetyldihydrolipoamide + Thiamine diphosphate -> Hydroxy ethyl Thiamin diphosphate + lipoamide | cytosol | 1.2.4.1 | ERR2221157.contigs.RAST.CDS.1103 | -
ALACI: (S)-2-Acetolactate isomerase | (S)-2-Acetolactate <-> 2-Oxo-3-hydroxyisovalerate | cytosol | 5.4.99.3, 1.1.1.86 | ERR2221157.contigs.RAST.CDS.168 | -
KARA3: ketol-acid reductoisomerase (2,3-dihydroxy-3-methylbutanoate) | (R)-2,3-Dihydroxy-3-methylbutanoate + NADP+ <-> 2-Oxo-3-hydroxyisovalerate + H+ + NADPH | cytosol | 1.1.1.86 | ERR2221157.contigs.RAST.CDS.168 | -
MACCOAT: 2-Methylacetyl-CoA thiolase | 2-methylacetoacetyl-CoA(4-) + CoA -> Acetyl-CoA + Propanoyl-CoA | cytosol | 2.3.1.16 | ERR2221157.contigs.RAST.CDS.2328 or ERR2221157.contigs.RAST.CDS.780 or ERR2221157.contigs.RAST.CDS.112 or ERR2221157.contigs.RAST.CDS.1269 or ERR2221157.contigs.RAST.CDS.2987 | -
MMSAD3: methylmalonate-semialdehyde dehydrogenase (malonic semialdehyde) | CoA + 3-oxopropanoate + NAD+ -> Acetyl-CoA + CO2 + NADH | cytosol | 1.2.1.27 | ERR2221157.contigs.RAST.CDS.2226 | -
OCOAT1: 3-oxoacid CoA-transferase (Succinyl-CoA: acetoacetate) | Acetoacetate + Succinyl-CoA -> Acetoacetyl-CoA + Succinate | cytosol | 2.8.3.5 | ERR2221157.contigs.RAST.CDS.781 or ERR2221157.contigs.RAST.CDS.782 | -

Genes: ERR2221157.contigs.RAST.CDS.168, ERR2221157.contigs.RAST.CDS.1641, ERR2221157.contigs.RAST.CDS.1063, ERR2221157.contigs.RAST.CDS.1255, ERR2221157.contigs.RAST.CDS.174, ERR2221157.contigs.RAST.CDS.1065, ERR2221157.contigs.RAST.CDS.1256, ERR2221157.contigs.RAST.CDS.173, ERR2221157.contigs.RAST.CDS.1066, ERR2221157.contigs.RAST.CDS.2315, ERR2221157.contigs.RAST.CDS.3451, ERR2221157.contigs.RAST.CDS.1103, ERR2221157.contigs.RAST.CDS.3760, ERR2221157.contigs.RAST.CDS.171, ERR2221157.contigs.RAST.CDS.2329, ERR2221157.contigs.RAST.CDS.111, ERR2221157.contigs.RAST.CDS.172, ERR2221157.contigs.RAST.CDS.1062, ERR2221157.contigs.RAST.CDS.1060, ERR2221157.contigs.RAST.CDS.1061, ERR2221157.contigs.RAST.CDS.2328, ERR2221157.contigs.RAST.CDS.780, ERR2221157.contigs.RAST.CDS.112, ERR2221157.contigs.RAST.CDS.1269, ERR2221157.contigs.RAST.CDS.2987, ERR2221157.contigs.RAST.CDS.2226, ERR2221157.contigs.RAST.CDS.781, ERR2221157.contigs.RAST.CDS.782, ERR2221157.contigs.RAST.CDS.1381